L-tyrosine biosynthesis in Alishewanella jeotgali KCTC 22429

Class: Amino-acid biosynthesis. Proteins placed by automatic annotation (unreviewed entries).

Other members. Genes: tyrA (AJE_03966, H3ZBT6)
